Organism: Stecheria intestinalis. Proteins placed by automatic annotation (unreviewed entries).

Member: glucose-1-phosphate adenylyltransferase (EC 2.7.7.27). Genes: glgC (FYJ51_12025, A0A7X2NU65)
  alpha-D-glucose 1-phosphate + ATP + H(+) = ADP-alpha-D-glucose + diphosphate [RHEA:12120]
Member: starch synthase (EC 2.4.1.21). Genes: glgA (FYJ51_12015, A0A7X2NUX9)
  [(1->4)-alpha-D-glucosyl](n) + ADP-alpha-D-glucose = [(1->4)-alpha-D-glucosyl](n+1) + ADP + H(+) [RHEA:18189]
Other members. Genes: glgB (FYJ51_11290, A0A7X2NU15), glgB (FYJ51_12065, A0A7X2THB0)

Pathway: glycogen biosynthesis (glycan biosynthesis) in Stecheria intestinalis.
